Glycerolipid metabolism in unclassified Ruminococcaceae (metagenomic species pangenome msp_1013)
Subsystem of Gut microbiome atlas model msp_1013, a genome-scale metabolic model of unclassified Ruminococcaceae (metagenomic species pangenome msp_1013). It holds 11 reactions.
The model file names no subsystems; reactions are grouped by the subsystem or pathway that their identifiers have in BiGG, VMH, KEGG or MetaCyc, so a group may be only a fragment of its pathway.

reaction | equation | compartment | EC | gene rule | PMID
Glycerol:NAD+ oxidoreductase | NADH + H+ + Glycerone => NAD + Glycerol | cytosol | 1.1.1.6 | - | -
ATP:glycerol 3-phosphotransferase | ATP + Glycerol => ADP + Glycerol-3-phosphate | cytosol | 2.7.1.30 | - | -
acyl-CoA:sn-glycerol-3-phosphate 1-O-acyltransferase | Glycerol-3-phosphate + Acyl-CoA => CoA + 1-Acyl-sn-glycerol 3-phosphate | cytosol | 2.3.1.15 | - | -
1-acylglycerol-3-phosphate O-acyltransferase | 1-Acyl-sn-glycerol 3-phosphate + Acyl-CoA => CoA + 1,2-diacyl-sn-glycerol 3-phosphate | cytosol | 2.3.1.51 | - | -
Glycerol:NAD+ oxidoreductase | NADH + H+ + D-Glyceraldehyde => NAD + Glycerol | cytosol | 1.1.1.1, 1.1.1.2, 1.1.1.21, 1.1.1.72 | - | -
Glycerol:NADP+ oxidoreductase | NADPH + H+ + D-Glyceraldehyde => NADP + Glycerol | cytosol | 1.1.1.1, 1.1.1.2, 1.1.1.21, 1.1.1.72 | - | -
Digalactosyl-diacylglycerol galactohydrolase | H2O + DGDG => Galactose + MGDG | cytosol | 3.2.1.22 | - | -
ATP:1,2-diacylglycerol 3-phosphotransferase | ATP + 1,2-Diacyl-sn-glycerol => ADP + 1,2-diacyl-sn-glycerol 3-phosphate | cytosol | 2.7.1.107 | - | -
UDPglucose:1,2-diacylglycerol 3-D-glucosyltransferase | UDP-glucose + 1,2-Diacyl-sn-glycerol <=> UDP + Glcbeta1->3acyl2Gro | cytosol | 2.4.1.157 | - | -
Diglucosyl diacylglycerol synthase | UDP-glucose + Glcbeta1->3acyl2Gro <=> UDP + Diglucosyl-diacylglycerol | cytosol | 2.4.1.- | - | -
Phosphatidylglycerol:membrane-derived-oligosaccharide-D-glucose | Phosphatidylglycerol + Diglucosyl-diacylglycerol <=> 1,2-Diacyl-sn-glycerol + Glycerophosphoglycoglycerolipid | cytosol | 2.7.8.20 | - | -